MapMan bin: Solute transport > carrier-mediated transport > MOP superfamily > lipid-linked oligosaccharide transporter (RFT)
Species: Trifolium pratense
Database: MapMan bin assignment (PLAZA 5.0)
Identifier: 24.2.4.2
Parent bin: Solute transport > carrier-mediated transport > MOP superfamily

Genes assigned to this bin (1):
- TPR.G3665
